EMBL GEMs Paenibacillus gorillae: genome-scale metabolic model of Paenibacillus gorillae
Built automatically with CarveMe from the RefSeq genome (Machado et al. 2018, PMID 30192979).

The model has 1597 reactions, 1184 metabolites and 886 genes. Metabolites by compartment: cytosol 841, extracellular space 176, periplasm 167.
The model file names no subsystems; reactions are grouped by the subsystem or pathway that their identifiers have in BiGG, VMH, KEGG or MetaCyc, so a group may be only a fragment of its pathway.

Subsystems (reactions, genes):
- Exchange and demand reactions: 178, 0
- Cofactor and Prosthetic Group Biosynthesis: 118, 107
- Cell Envelope Biosynthesis: 103, 57
- Nucleotide Salvage Pathway: 101, 61
- Transport, Inner Membrane: 100, 67
- Glycerophospholipid metabolism: 96, 15
- Alternate Carbon Metabolism: 95, 93
- Transport: 93, 121
- Transport, Outer Membrane Porin: 78, 2
- Membrane Lipid Metabolism: 37, 15
- Inorganic Ion Transport and Metabolism: 33, 20
- Arginine and proline metabolism: 29, 36
- Amino acids and related molecules: 24, 19
- Purine and Pyrimidine Biosynthesis: 24, 27
- Transport, extracellular: 21, 21
- Methionine Metabolism: 21, 18
- Reactions with no subsystem: 21, 17
- Glycolysis / Gluconeogenesis: 19, 30
- Tyrosine, Tryptophan, and Phenylalanine Metabolism: 19, 28
- Valine, leucine, and isoleucine metabolism: 17, 17
- Oxidative Phosphorylation: 15, 22
- Threonine and Lysine Metabolism: 14, 21
- Cysteine Metabolism: 13, 20
- Transport, Outer Membrane: 12, 2
- Amino Acid Metabolism: 12, 8
- Nucleotides and nucleic acids: 12, 7
- Pentose phosphate pathway: 12, 14
- Murein Recycling: 11, 6
- Histidine metabolism: 11, 13
- Folate Metabolism: 11, 7
- Citric Acid Cycle: 10, 11
- Murein Biosynthesis: 9, 5
- Membrane Metabolism: 9, 2
- Vitamins and Cofactor Biosynthesis: 8, 6
- Phosphate and sulfur: 8, 3
- Aromatic Compounds Degradation, B Ketoadipate pathway: 7, 4
- Lipids: 7, 8
- Carbohydrates and related molecules: 7, 5
- Glycine and Serine Metabolism: 7, 11
- Valine, leucine and isoleucine degradation: 7, 5
- PHAs Metabolism: 6, 1
- Pyruvate metabolism: 6, 3
- Fatty acid synthesis: 6, 2
- 4 hydroxyphenylacetate catabolism: 5, 4
- Nucleotide Metabolism: 5, 5
- Alanine and Aspartate Metabolism: 5, 12
- Sulfur metabolism: 5, 2
- Nitrogen metabolism: 5, 3
- Methylglyoxal Metabolism: 5, 8
- Butanoate metabolism: 4, 3
- Fatty Acid Metabolism: 4, 0
- Galactose metabolism: 4, 3
- Xylan Metabolism: 4, 2
- Glutamate metabolism: 4, 6
- Anaplerotic Reactions: 4, 5
- NAD Metabolism: 4, 4
- Glycine, serine and threonine metabolism: 3, 0
- Membrane bioenergetics: 3, 4
- Pyrimidine catabolism: 3, 1
- Fructose and mannose metabolism: 3, 3
- Glyoxylate and dicarboxylate metabolism: 3, 3
- Glyoxylate Metabolism: 3, 3
- Mannan Metabolism: 3, 1
- Fatty Acid Degradation: 2, 5
- Propanoate metabolism: 2, 1
- Nucleotides: 2, 4
- Thiamine metabolism: 2, 1
- Glycerolipid metabolism: 2, 3
- Starch and sucrose metabolism: 2, 3
- Aromatic Compounds Degradation, Toluene Pathway: 2, 1
- Pyrimidine metabolism: 2, 2
- Folate biosynthesis: 2, 2
- Riboflavin metabolism: 2, 4
- Central Metabolism: 2, 2
- Glucan Metabolism: 2, 3
- Purine metabolism: 2, 3
- Laminarine Metabolism: 2, 3
- Biomass and maintenance functions: 2, 4
- TCA cycle: 2, 4
- Gluconeogenesis: 2, 1
- Respiration: 2, 2
- Carbohydrate Metabolism: 1, 0
- Vitamins & Cofactor Biosynthesis: 1, 2
- Purine metabolism (De novo): 1, 2
- Urea cycle/amino group metabolism: 1, 1
- Coenzymes and prosthetic groups: 1, 1
- Other Amino Acid Metabolism: 1, 1
- UTP/CTP de novo Synthesis: 1, 1
- Energy Metabolism: 1, 0
- Iron uptake and metabolism: 1, 0
- Respiratory chain: 1, 0
- Glycolysis: 1, 0
- One carbon pool by folate: 1, 0
- Calvin cycle/Pentose phosphate pathway: 1, 1
- Glutathione metabolism: 1, 1
- Tyrosine metabolism: 1, 3
- Fatty acid elongation: 1, 2
- Channel-type facilitator: 1, 6
- 1 2 Propanediol Catabolism: 1, 1
- Inositol Metabolism: 1, 1
- Nicotinate and nicotinamide metabolism: 1, 1
- Nitrite metabolism: 1, 1
- Photorespiration/Glyoxylate Degredation: 1, 1
- Raffinose Metabolism: 1, 1
- Alternate Carbon source: 1, 1
- Pentose and glucuronate interconversions: 1, 1
- PEP-dependent transporter: 1, 0
- Secondary transporters: 1, 1
- Glycogen and sucrose metabolism: 1, 1
- Oxidoreduction of electron transfer metabolites: 1, 0
- Lipopolysaccharide biosynthesis: 1, 1
- Cofactor and Prosthetic Group Metabolism: 1, 3
- Glycine, serine, alanine, and threonine metabolism: 1, 0
- Tryptophan metabolism: 1, 4
- Aminosugar metabolism: 1, 1
- UREA CYCLE: 1, 3

Biomass reaction Biomass reaction: 0.000215957 10-Formyltetrahydrofolate + 0.497466 L-Alanine + 0.000215957 S-Adenosyl-L-methionine + 0.286451 L-Arginine + 0.233442 L-Asparagine + 0.233442 L-Aspartate + 52.4155 ATP + 0.00504062 Calcium + 0.00504062 Chloride + 0.000557809 Coenzyme A + 9.68419e-05 Co2+ + 0.129292 CTP + 0.000686609 Cu2+ + 0.0886878 L-Cysteine + 0.0253397 DATP + 0.0261638 DCTP + 0.0261638 DGTP + 0.0253397 DTTP + 0.000215957 Flavin adenine dinucleotide oxidized + 0.00650293 Fe2+ + 0.00756142 Fe3+ + 0.254849 L-Glutamine + 0.254849 L-Glutamate + 0.59329 Glycine + 0.208303 GTP + 47.0666 H2O + 0.0917461 L-Histidine + 0.281354 L-Isoleucine + 0.189029 Potassium + 0.436303 L-Leucine + 0.332324 L-Lysine + 0.148832 L-Methionine + 0.00840103 Magnesium + 0.000215957 5,10-Methylenetetrahydrofolate + 0.000669178 Mn2+ + 9.68419e-05 Menaquinol 8 + 0.00177318 Nicotinamide adenine dinucleotide + 0.000432883 Nicotinamide adenine dinucleotide phosphate + 0.179414 L-Phenylalanine + 0.214074 L-Proline + 0.000215957 Pyridoxal 5'-phosphate + 0.000215957 Riboflavin + 0.208977 L-Serine + 0.004201 Sulfate + 0.000215957 5,6,7,8-Tetrahydrofolate + 0.000215957 Thiamine diphosphate + 0.245675 L-Threonine + 0.0550478 L-Tryptophan + 0.133541 L-Tyrosine + 0.0968419 Undecaprenyl-diphospho-N-acetylmuramoyl-(N-acetylglucosamine)-L-ala-D-glu-meso-2,6-diaminopimeloyl-D-ala-D-ala + 0.139553 UTP + 0.409798 L-Valine + 0.000330231 Zinc => 52.2462 ADP + 52.2462 H+ + 52.242 Phosphate + 0.749462 Diphosphate